Organism: Paenibacillus tianmuensis. Proteins placed by automatic annotation (unreviewed entries).

Member: acyl phosphate:glycerol-3-phosphate acyltransferase (EC 2.3.1.275). Genes: plsY (SAMN04487970_1001155, A0A1G4P6B5)
  an acyl phosphate + sn-glycerol 3-phosphate = a 1-acyl-sn-glycero-3-phosphate + phosphate [RHEA:34075]
Member: phosphate acyltransferase (EC 2.3.1.274). Genes: plsX (SAMN04487970_103946, A0A1G4T0A3)
  a fatty acyl-[ACP] + phosphate = an acyl phosphate + holo-[ACP] [RHEA:42292]

Pathway: phospholipid metabolism (lipid metabolism) in Paenibacillus tianmuensis.
